Pyrimidine metabolism in Legionella londiniensis ATCC 49505
Subsystem of EMBL GEMs Legionella londiniensis ATCC 49505, a genome-scale metabolic model of Legionella londiniensis ATCC 49505. It holds 5 reactions and 4 genes.
The model file names no subsystems; reactions are grouped by the subsystem or pathway that their identifiers have in BiGG, VMH, KEGG or MetaCyc, so a group may be only a fragment of its pathway.

1. DCMP deaminase (DCMPDA), EC 3.5.4.12
   DCMP + H+ + H2O ⇌ DUMP + Ammonium  (cytosol)
   Genes: WP_083503225.1

2. DCTP deaminase (DCTPD2), EC 3.5.4.13
   CTP + H+ + H2O → Ammonium + UTP  (cytosol)
   Genes: WP_058530142.1

3. Nucleoside-triphosphatase (UTP) (NTP7), EC 3.6.1.5
   H2O + UTP → H+ + Phosphate + UDP  (cytosol)
   Genes: WP_058529310.1

4. ITP:cytidine 5'-phosphotransferase (ITCY), EC 2.7.1.48
   Cytidine + ITP → CMP + H+ + IDP  (cytosol)
   Genes: WP_058528307.1

5. Uridine kinase (ITP:Uridine) (URIK3), EC 2.7.1.48
   ITP + Uridine → H+ + IDP + UMP  (cytosol)
   Genes: WP_058528307.1

Genes: WP_083503225.1, WP_058530142.1, WP_058528307.1, WP_058529310.1